# alpha-Linolenic acid metabolism - Rhodoferax antarcticus
KEGG pathway rac00592
Organism: Rhodoferax antarcticus (Prokaryotes > Bacteria > Betaproteobacteria > Rhodoferax)
Projected from a reference pathway through KEGG orthologs, so not all of it need apply to this organism.
Only part of this genome's gene assignments is listed here.
Class: Metabolism > Lipid metabolism

[Reactions]
Phosphatidylcholine => (9Z,12Z,15Z)-Octadecatrienoic acid. Phosphatidylcholine + H2O <=> 1-Acyl-sn-glycero-3-phosphocholine + (9Z,12Z,15Z)-Octadecatrienoic acid (R07859, EC 3.1.1.4). Catalysed by phospholipase A1/A2: RA876_03280.
Phosphatidylcholine => (9Z,12Z,15Z)-Octadecatrienoic acid. Phosphatidylcholine + H2O <=> 2-Acyl-sn-glycero-3-phosphocholine + (9Z,12Z,15Z)-Octadecatrienoic acid (R07860, EC 3.1.1.32). Catalysed by phospholipase A1/A2: RA876_03280.
